Leading strand synthesis

Organism: Trifolium pratense
Source: Plant Reactome R-TPR-9675815

Inferred computationally, by protein orthology, from the curated rice pathway; names of forms and residue numbers follow that pathway's proteins.

Parent pathway: DNA strand Elongation

Steps in order:

(1) Binding of RFC
Inputs: RNA primer:origin duplex:DNA primer + RFC heteropentamer
Outputs: RFC heteropentamer:RNA primer:DNA primer:origin duplex
Compartment: nucleoplasm
Where:
  RNA primer:origin duplex:DNA primer = complex of DNA primer, RNA primer:origin duplex:DNA polymerase alpha:primase complex
  RNA primer:origin duplex:DNA polymerase alpha:primase complex = complex of RNA primer, origin of replication, DNA polymerase alpha:primase
  DNA polymerase alpha:primase = complex of Homologues of POLA1, Tp57577_TGAC_v2_gene22445, Tp57577_TGAC_v2_gene26572, Ghost homologue of POLA4
  Homologues of POLA1 = any of Tp57577_TGAC_v2_gene26904, Tp57577_TGAC_v2_gene16152
  RFC heteropentamer = complex of Tp57577_TGAC_v2_gene4657, LOC123909190, Tp57577_TGAC_v2_gene21071, Tp57577_TGAC_v2_gene19233, Homologues of RFC5
  Homologues of RFC5 = any of Tp57577_TGAC_v2_gene35633, Tp57577_TGAC_v2_gene25364
  RFC heteropentamer:RNA primer:DNA primer:origin duplex = complex of RFC heteropentamer, RNA primer:origin duplex:DNA primer
Follows, from another pathway: Synthesis of 20 nucelotide primer at origin (in DNA replication Initiation)
Next: step 2

(2) Formation of sliding clamp
Inputs: RFC heteropentamer:RNA primer:DNA primer:origin duplex + PCNA homotrimer + ATP
Outputs: ADP + RFC heteropentamer:RNA primer:DNA primer:origin duplex:PCNA homotrimer
Compartment: nucleoplasm
Where:
  PCNA homotrimer = complex of 3 Homologues of PCNA
  Homologues of PCNA = any of LOC123920497, LOC123918063
  RFC heteropentamer:RNA primer:DNA primer:origin duplex:PCNA homotrimer = complex of RFC heteropentamer, RNA primer:origin duplex:DNA primer, PCNA homotrimer
Next: step 3

(3) Dissociation of RFC after sliding clamp formation
Inputs: RFC heteropentamer:RNA primer:DNA primer:origin duplex:PCNA homotrimer
Outputs: RFC heteropentamer + RNA primer:DNA primer:origin duplex:PCNA homotrimer
Compartment: nucleoplasm
Where:
  RNA primer:DNA primer:origin duplex:PCNA homotrimer = complex of RNA primer:origin duplex:DNA primer, PCNA homotrimer
Next: step 4

(4) Formation of Processive complex
Inputs: RNA primer:DNA primer:origin duplex:PCNA homotrimer + DNA polymerase delta tetramer
Outputs: Processive complex
Compartment: nucleoplasm
Where:
  DNA polymerase delta tetramer = complex of LOC123913897, LOC123890809, Tp57577_TGAC_v2_gene16056, Tp57577_TGAC_v2_gene23807
  Processive complex = complex of DNA polymerase delta tetramer, RNA primer:DNA primer:origin duplex:PCNA homotrimer
Leads on, in another pathway, to: Formation of Okazaki fragments (in Lagging strand synthesis)

Members (16): LOC123890809, LOC123909190, LOC123913897, LOC123918063, LOC123920497, Tp57577_TGAC_v2_gene16056, Tp57577_TGAC_v2_gene16152, Tp57577_TGAC_v2_gene19233, Tp57577_TGAC_v2_gene21071, Tp57577_TGAC_v2_gene22445, Tp57577_TGAC_v2_gene23807, Tp57577_TGAC_v2_gene25364, Tp57577_TGAC_v2_gene26572, Tp57577_TGAC_v2_gene26904, Tp57577_TGAC_v2_gene35633, Tp57577_TGAC_v2_gene4657